One subsystem of EMBL GEMs Streptomyces scopuliridis RB72 NRRL B 24574, a genome-scale metabolic model of Streptomyces scopuliridis RB72 NRRL B 24574: 20 reactions and 16 genes.
The model file names no subsystems; reactions are grouped by the subsystem or pathway that their identifiers have in BiGG, VMH, KEGG or MetaCyc, so a group may be only a fragment of its pathway.

reaction | equation | compartment | EC | gene rule | PMID
3-hydroxyisobutyryl-CoA hydrolase | H2O + (S)-3-Hydroxyisobutyryl-CoA → CoA + H+ + 3-Hydroxy-2-methylpropanoate | cytosol | 3.1.2.4 | WP_030350652.1 | -
3-hydroxyisobutyrate dehydrogenase | NAD+ + 3-Hydroxy-2-methylpropanoate → H+ + NADH + (S)-Methylmalonate semialdehyde | cytosol | 1.1.1.35 | - | -
Acetolactate synthase | H+ + 2 Pyruvate → (S)-2-Acetolactate + CO2 | cytosol | 2.2.1.6 | ilvN [WP_030351817_1] and WP_030351818.1 | -
Ketol-acid reductoisomerase (2,3-dihydroxy-3-methylbutanoate) | (R)-2,3-Dihydroxy-3-methylbutanoate + NADP+ ⇌ (S)-2-Acetolactate + H+ + NADPH | cytosol | 1.1.1.86 | ilvC [WP_030351816_1] | -
Acyl CoA dehydrogenase  isobutyryl CoA | O2 + 2 Isobutyryl-CoA → 2 H2O + 2 2-Methylprop-2-enoyl-CoA | cytosol | 1.3.99.2 | WP_030354989.1 | -
Dihydroxy-acid dehydratase (2,3-dihydroxy-3-methylbutanoate) | (R)-2,3-Dihydroxy-3-methylbutanoate → 3-Methyl-2-oxobutanoate + H2O | cytosol | 4.2.1.9 | WP_030354421.1 or WP_078491002.1 | -
2-isopropylmalate synthase | 3-Methyl-2-oxobutanoate + Acetyl-CoA + H2O → 3-Carboxy-3-hydroxy-4-methylpentanoate + CoA + H+ | cytosol | 2.3.3.13 | cimA [WP_030351807_1] or WP_030354185.1 | -
2-isopropylmalate hydratase | 2-Isopropylmaleate + H2O ⇌ 3-Carboxy-3-hydroxy-4-methylpentanoate | cytosol | 4.2.1.33 | WP_030351787.1 and leuC [WP_030351788_1] | -
Valine dehydrogenase | H2O + NAD+ + L-Valine ⇌ 3-Methyl-2-oxobutanoate + H+ + NADH + Ammonium | cytosol | 1.4.1.23, 1.4.1.9 | WP_030350037.1 | -
Valine transaminase | 2-Oxoglutarate + L-Valine ⇌ 3-Methyl-2-oxobutanoate + L-Glutamate | cytosol | 2.6.1.6 | OG949_RS10315 [WP_030351808_1] or WP_030355451.1 | -
Isoleucine transaminase | 2-Oxoglutarate + L-Isoleucine ⇌ (S)-3-Methyl-2-oxopentanoate + L-Glutamate | cytosol | 2.6.1.42 | OG949_RS10315 [WP_030351808_1] or WP_030355451.1 | -
Leucine transaminase | 2-Oxoglutarate + L-Leucine ⇌ 4-Methyl-2-oxopentanoate + L-Glutamate | cytosol | 2.6.1.67 | OG949_RS10315 [WP_030351808_1] or WP_030355451.1 | -
L leucine dehydrogenase | H2O + L-Leucine + NAD+ ⇌ 4-Methyl-2-oxopentanoate + H+ + NADH + Ammonium | cytosol | 1.4.1.9 | WP_030350037.1 | -
3-isopropylmalate dehydrogenase | 3-Carboxy-2-hydroxy-4-methylpentanoate + NAD+ → 3-Carboxy-4-methyl-2-oxopentanoate + H+ + NADH | cytosol | 1.1.1.85 | WP_030351809.1 | -
2-Oxo-4-methyl-3-carboxypentanoate decarboxylation | 3-Carboxy-4-methyl-2-oxopentanoate + H+ → 4-Methyl-2-oxopentanoate + CO2 | cytosol | 1.1.1.85 | none (spontaneous) | -
3-isopropylmalate dehydratase | 3-Carboxy-2-hydroxy-4-methylpentanoate ⇌ 2-Isopropylmaleate + H2O | cytosol | 4.2.1.33 | WP_030351787.1 and leuC [WP_030351788_1] | -
L-threonine deaminase | L-Threonine → 2-Oxobutanoate + Ammonium | cytosol | 4.3.1.19 | WP_078491067.1 | -
2-aceto-2-hydroxybutanoate synthase | 2-Oxobutanoate + H+ + Pyruvate → (S)-2-Aceto-2-hydroxybutanoate + CO2 | cytosol | 2.2.1.6 | - | -
Ketol-acid reductoisomerase (2-Acetolactate) | (S)-2-Aceto-2-hydroxybutanoate + H+ + NADPH ⇌ (R)-2,3-Dihydroxy-3-methylpentanoate + NADP+ | cytosol | 1.1.1.86 | ilvC [WP_030351816_1] | -
Dihydroxy-acid dehydratase (2,3-dihydroxy-3-methylpentanoate) | (R)-2,3-Dihydroxy-3-methylpentanoate → (S)-3-Methyl-2-oxopentanoate + H2O | cytosol | 4.2.1.9 | WP_030354421.1 or WP_078491002.1 | -

Genes: WP_030350652.1, ilvN, WP_030351818.1, WP_030354989.1, WP_030354421.1, WP_078491002.1, OG949_RS10315, WP_030355451.1, WP_030351809.1, WP_030351787.1, leuC, cimA, WP_030354185.1, ilvC, WP_030350037.1, WP_078491067.1

Subsystem: Valine, leucine, and isoleucine metabolism